Nitrate reduction (denitrification) in Winogradskyella pacifica

Class: Nitrogen metabolism. Proteins placed by automatic annotation (unreviewed entries).

Sub-pathway: dinitrogen from nitrate
Step 2 of 4: nitrite reductase (NO-forming) (EC 1.7.2.1). Genes: DFQ09_10594 (A0A3D9MAN5)
  nitric oxide + Fe(III)-[cytochrome c] + H2O = Fe(II)-[cytochrome c] + nitrite + 2 H(+) [RHEA:15233]
